Organism: Pseudomonas putida KT2440. Proteins placed by automatic annotation (unreviewed entries).

Sub-pathway: CDP-diacylglycerol from sn-glycerol 3-phosphate
Step 2 of 3: 1-acylglycerol-3-phosphate O-acyltransferase (EC 2.3.1.51). Genes: plsC (PP_1844, Q88LT3)
  a 1-acyl-sn-glycero-3-phosphate + an acyl-CoA = a 1,2-diacyl-sn-glycero-3-phosphate + CoA [RHEA:19709]
Step 3 of 3: phosphatidate cytidylyltransferase (EC 2.7.7.41). Genes: cdsA (PP_1596, Q88MH5)
  a 1,2-diacyl-sn-glycero-3-phosphate + CTP + H(+) = a CDP-1,2-diacyl-sn-glycerol + diphosphate [RHEA:16229]

Pathway: CDP-diacylglycerol biosynthesis (phospholipid metabolism) in Pseudomonas putida KT2440.
